Amino acids and related molecules in Dyadobacter alkalitolerans DSM 23607
Subsystem of EMBL GEMs Dyadobacter alkalitolerans DSM 23607, a genome-scale metabolic model of Dyadobacter alkalitolerans DSM 23607. It holds 16 reactions and 12 genes.
The model file names no subsystems; reactions are grouped by the subsystem or pathway that their identifiers have in BiGG, VMH, KEGG or MetaCyc, so a group may be only a fragment of its pathway.

reaction | equation | compartment | EC | gene rule | PMID
DHAD3: Dihydroxy acid dehydratase  2 3 dihydroxy 3 methylpentanoate | (R)-2,3-Dihydroxy-3-methylpentanoate -> H2O + R 2 Oxo 3 methylpentanoate | cytosol | - | WP_026630561.1 | -
ILEDHr: Isoleucine dehydrogenase | H2O + L-Isoleucine + Nicotinamide adenine dinucleotide <-> H+ + Nicotinamide adenine dinucleotide - reduced + Ammonium + R 2 Oxo 3 methylpentanoate | cytosol | 1.4.1.20, 1.4.1.9 | - | -
GGTAe2: Gamma glutamyltransferase | Reduced glutathione + H2O <-> Cys-Gly + L-Glutamate | extracellular space | 3.4.19, 3.4.19.13 | WP_026631031.1 | -
HIBD: 3 hydroxyisobutyrate dehydrogenase | Nicotinamide adenine dinucleotide + 3-Hydroxy-2-methylpropanoate -> H+ + Nicotinamide adenine dinucleotide - reduced + 2R 2 Methyl 3 oxopropanoate | cytosol | - | WP_026632832.1 | -
IG3PS_1: Imidazole glycerol 3 phosphate synthase | L-Glutamine + 5-[(5-phospho-1-deoxyribulos-1-ylamino)methylideneamino]-1-(5-phosphoribosyl)imidazole-4-carboxamide -> 5-Amino-1-(5-Phospho-D-ribosyl)imidazole-4-carboxamide + D-erythro-1-(Imidazol-4-yl)glycerol 3-phosphate + L-Glutamate + 2 H+ | cytosol | 2.4.2.-, 4.1.3.-, 4.3.2. | WP_026631143.1 | -
HSTPTr: Histidinol phosphate transaminase | L-Glutamate + 3-(Imidazol-4-yl)-2-oxopropyl phosphate -> 2-Oxoglutarate + H+ + L-Histidinol phosphate | cytosol | 2.6.1.9 | WP_026628192.1 or WP_084439930.1 | -
IZPN_1: Imidazolonepropionase | H2O + 4-Imidazolone-5-propanoate -> N-Formimidoyl-L-glutamate | cytosol | 3.5.2, 3.5.2.7 | - | -
MMSDHir: Methylmalonate semialdehyde dehydrogenase  acylating | Coenzyme A + Nicotinamide adenine dinucleotide + S Methylmalonate semialdehyde -> CO2 + Nicotinamide adenine dinucleotide - reduced + Propanoyl-CoA | cytosol | - | WP_026630395.1 | -
OCBT_1: Ornithine carbamoyltransferase | Carbamoyl phosphate + L Ornithine <-> L-Citrulline + H+ + Phosphate | cytosol | 2.1.3.3 | WP_026631298.1 | -
PRAMPC_1: Phosphoribosyl AMP cyclohydrolase | H+ + H2O + 1-(5-Phosphoribosyl)-AMP -> 1-(5-Phosphoribosyl)-5-[(5-phosphoribosylamino)methylideneamino]imidazole-4-carboxamide | cytosol | 3.5.4.19 | WP_026631144.1 | -
RHCYS: 5 deoxyribos 5 ylhomocysteinase | H2O + S-Ribosyl-L-homocysteine -> L-Homocysteine + D-Ribose | cytosol | 4.4.1.21 | - | -
TRPAS1: Tryptophanase  L cysteine | L-Cysteine + H2O -> H+ + Hydrogen sulfide + Ammonium + Pyruvate | cytosol | 4.4.1.1, 4.4.1.28, 4.4.1.8 | WP_084439476.1 | -
METSR_R1: L methionine R oxide reductase  trdrd | Reduced thioredoxin + L methionine R oxide -> H2O + L-Methionine + Oxidized thioredoxin | cytosol | - | WP_026630745.1 | -
METSR_R2: L methionine R oxide  H2O2 | Hydrogen peroxide + L-Methionine -> H2O + L methionine R oxide | cytosol | - | WP_026630745.1 | -
METSR_S2: L methionine S oxide reductase  H2O2 | Hydrogen peroxide + L-Methionine -> H2O + L Methionine S oxide | cytosol | - | WP_084439883.1 | -
METSR_S1: L methionine S oxide reductase  trdrd | Reduced thioredoxin + L Methionine S oxide -> H2O + L-Methionine + Oxidized thioredoxin | cytosol | 1.8.4.13, 1.8.4.14 | WP_084439883.1 | -

Genes: WP_026630561.1, WP_026631031.1, WP_026632832.1, WP_026628192.1, WP_084439930.1, WP_026631143.1, WP_026630745.1, WP_084439883.1, WP_026630395.1, WP_026631298.1, WP_026631144.1, WP_084439476.1